A KEGG organism pathway
Organism: Desulfovibrio sp. G11 (Prokaryotes > Bacteria > Thermodesulfobacteriota > Desulfovibrio)
Derived from the reference map by orthology, which does not show that the pathway is active here.

Reaction sequence 1
1. Chorismate => Anthranilate. Chorismate + Ammonia <=> Anthranilate + Pyruvate + H2O (R00985, EC 4.1.3.27). Catalysed by anthranilate synthase component I: CNY67_04980; anthranilate synthase/phosphoribosyltransferase: trpD (CNY67_04985). Alternatively: Chorismate + L-Glutamine <=> Anthranilate + Pyruvate + L-Glutamate (R00986, EC 4.1.3.27). Catalysed by anthranilate synthase component I: CNY67_04980; anthranilate synthase/phosphoribosyltransferase: trpD.
2. Anthranilate <=> N-(5-Phospho-D-ribosyl)anthranilate. N-(5-Phospho-D-ribosyl)anthranilate + Diphosphate <=> Anthranilate + 5-Phospho-alpha-D-ribose 1-diphosphate (R01073, EC 2.4.2.18). Catalysed by anthranilate synthase/phosphoribosyltransferase: trpD.
3. N-(5-Phospho-D-ribosyl)anthranilate <=> 1-(2-Carboxyphenylamino)-1-deoxy-D-ribulose 5-phosphate (R03509, EC 5.3.1.24). Catalysed by phosphoribosylanthranilate isomerase: CNY67_04995.
4. 1-(2-Carboxyphenylamino)-1-deoxy-D-ribulose 5-phosphate <=> Indoleglycerol phosphate. 1-(2-Carboxyphenylamino)-1-deoxy-D-ribulose 5-phosphate <=> Indoleglycerol phosphate + CO2 + H2O (R03508, EC 4.1.1.48). Catalysed by indole-3-glycerol phosphate synthase: CNY67_04990.
5. Indoleglycerol phosphate <=> L-Tryptophan. L-Serine + Indoleglycerol phosphate <=> L-Tryptophan + D-Glyceraldehyde 3-phosphate + H2O (R02722, EC 4.2.1.20). Catalysed by tryptophan synthase alpha chain: CNY67_05005; tryptophan synthase beta chain: trpB (CNY67_05000), trpB (CNY67_11360).

Reaction sequence 2 (genes listed for only part of it)
1. Phosphoenolpyruvate + D-Erythrose 4-phosphate => 2-Dehydro-3-deoxy-D-arabino-heptonate 7-phosphate. Reaction R01826. No gene is listed for this step.
2. 2-Dehydro-3-deoxy-D-arabino-heptonate 7-phosphate => 3-Dehydroquinate. Reaction R03083. No gene is listed for this step.
3. 3-Dehydroquinate <=> 3-Dehydroshikimate. 3-Dehydroquinate <=> 3-Dehydroshikimate + H2O (R03084, EC 4.2.1.10). Catalysed by 3-dehydroquinate dehydratase II: aroQ (CNY67_01595).
4. 3-Dehydroshikimate <=> Shikimate. Reaction R02413. No gene is listed for this step.
5. Shikimate => Shikimate 3-phosphate. ATP + Shikimate <=> ADP + Shikimate 3-phosphate (R02412, EC 2.7.1.71). Catalysed by shikimate kinase: CNY67_01175, CNY67_02270.
6. Shikimate 3-phosphate <=> 5-O-(1-Carboxyvinyl)-3-phosphoshikimate. Phosphoenolpyruvate + Shikimate 3-phosphate <=> Orthophosphate + 5-O-(1-Carboxyvinyl)-3-phosphoshikimate (R03460, EC 2.5.1.19). Catalysed by 3-phosphoshikimate 1-carboxyvinyltransferase: CNY67_12550.
7. 5-O-(1-Carboxyvinyl)-3-phosphoshikimate => Chorismate. 5-O-(1-Carboxyvinyl)-3-phosphoshikimate <=> Chorismate + Orthophosphate (R01714, EC 4.2.3.5). Catalysed by chorismate synthase: CNY67_14990.

Reaction sequence 3
1. Chorismate <=> Prephenate (R01715, EC 5.4.99.5). Catalysed by chorismate mutase / prephenate dehydratase: CNY67_12555.
2. Prephenate <=> 3-(4-Hydroxyphenyl)pyruvate. Prephenate + NAD+ <=> 3-(4-Hydroxyphenyl)pyruvate + CO2 + NADH + H+ (R01728, EC 1.3.1.12). Catalysed by prephenate dehydrogenase: CNY67_12545.
3. 3-(4-Hydroxyphenyl)pyruvate <=> L-Tyrosine. L-Tyrosine + 2-Oxoglutarate <=> 3-(4-Hydroxyphenyl)pyruvate + L-Glutamate (R00734, EC 2.6.1.1, 2.6.1.9). Catalysed by aspartate aminotransferase: CNY67_14455; histidinol-phosphate aminotransferase: hisC (CNY67_10430); aspartate aminotransferase: CNY67_01635.

Further reactions
  Prephenate => Phenylpyruvate. Prephenate <=> Phenylpyruvate + H2O + CO2 (R01373, EC 4.2.1.51). Catalysed by chorismate mutase / prephenate dehydratase: CNY67_12555.
  Phenylpyruvate <=> L-Phenylalanine. L-Phenylalanine + 2-Oxoglutarate <=> Phenylpyruvate + L-Glutamate (R00694, EC 2.6.1.1, 2.6.1.9). Catalysed by aspartate aminotransferase: CNY67_14455; histidinol-phosphate aminotransferase: hisC; aspartate aminotransferase: CNY67_01635.
  L-Arogenate => L-Phenylalanine. L-Arogenate <=> L-Phenylalanine + H2O + CO2 (R00691, EC 4.2.1.51). Catalysed by chorismate mutase / prephenate dehydratase: CNY67_12555.
  Indoleglycerol phosphate <=> Indole. Indoleglycerol phosphate <=> Indole + D-Glyceraldehyde 3-phosphate (R02340, EC 4.2.1.20). Catalysed by tryptophan synthase alpha chain: CNY67_05005; tryptophan synthase beta chain: trpB.
  Indole => L-Tryptophan. L-Serine + Indole <=> L-Tryptophan + H2O (R00674, EC 4.2.1.20). Catalysed by tryptophan synthase alpha chain: CNY67_05005; tryptophan synthase beta chain: trpB.
  6-Deoxy-5-ketofructose 1-phosphate + L-Aspartate 4-semialdehyde => 2-Amino-3,7-dideoxy-D-threo-hept-6-ulosonic acid. L-Aspartate 4-semialdehyde + 6-Deoxy-5-ketofructose 1-phosphate <=> 2-Amino-3,7-dideoxy-D-threo-hept-6-ulosonic acid + Hydroxypyruvaldehyde phosphate (R08568, EC 2.2.1.10). Catalysed by fructose-bisphosphate aldolase / 2-amino-3,7-dideoxy-D-threo-hept-6-ulosonate synthase: CNY67_12565.
  2-Amino-3,7-dideoxy-D-threo-hept-6-ulosonic acid => 3-Dehydroquinate. 2-Amino-3,7-dideoxy-D-threo-hept-6-ulosonic acid + H2O + NAD+ <=> 3-Dehydroquinate + Ammonia + NADH + H+ (R08569, EC 1.4.1.24). Catalysed by 3-dehydroquinate synthase II: CNY67_12560.

This pathway is Phenylalanine, tyrosine and tryptophan biosynthesis - Desulfovibrio sp. G11.
KEGG pathway def00400
Class: Metabolism > Amino acid metabolism

Modules complete in this genome
  Tryptophan biosynthesis, chorismate => tryptophan (M00023)
